Organism: Hungatella hathewayi WAL-18680. Proteins placed by automatic annotation (unreviewed entries).

Member: aldose 1-epimerase (EC 5.1.3.3). Genes: HMPREF9473_02373 (G5IFU2)
  alpha-D-glucose = beta-D-glucose [RHEA:10264]

Pathway: hexose metabolism (carbohydrate metabolism) in Hungatella hathewayi WAL-18680.
